# Biotin metabolism - Arabidopsis lyrata (lyrate rockcress)
KEGG pathway aly00780
Organism: Arabidopsis lyrata (lyrate rockcress) (Eukaryotes > Plants > Eudicots > Mustard family)
Derived from the reference map by orthology, which does not show that the pathway is active here.
Class: Metabolism > Metabolism of cofactors and vitamins

Biotin (vitamin H or vitamin B7) is the essential cofactor of biotin-dependent carboxylases, such as pyruvate carboxylase and acetyl-CoA carboxylase. Mammals cannot synthesize biotin, while in bacteria, fungi, and plants it is synthesized from pimelate thioester through different pathways. In E. coli and many organisms, pimelate thioester is derived from malonyl-ACP. The pathway starts with the methylation to malonyl-ACP methyl ester, followed by the fatty acid chain elongation cycle to form pimeloyl-ACP methyl ester, which is then demethylated to form pimeloyl-ACP. Pimeloyl-ACP is converted to biotin through the final four steps in the biotin bicyclic ring assembly, which are conserved among biotin-producing organisms. In B. subtilis, biotin is derived from pimeloyl-ACP formed by oxidative cleavage of long-chain acyl-ACPs. Some bacteria synthesize biotin from pimeloyl-CoA derived from pimelate. Biotin is covalently attached to biotin-dependent carboxylase by biotin protein ligase, also known as holocarboxylase synthase in mammals, to form an active holocarboxylase. After degradation of the biotinylated carboxylase into biocytin, it is further degraded by biotinidase to release free biotin, which is recycled in holocarboxylase synthesis. Biotin is catabolized by beta-oxidation of the valeric acid side chain or oxidation of sulfur in the heterocyclic ring.

Biotin biosynthesis, pimeloyl-ACP/CoA => biotin (module M00123, complete in this genome)
1) Pimeloyl-[acyl-carrier protein] => 8-Amino-7-oxononanoate. Pimeloyl-[acyl-carrier protein] + L-Alanine <=> 8-Amino-7-oxononanoate + Acyl-carrier protein + CO2 (R10124, EC 2.3.1.47). Catalysed by 8-amino-7-oxononanoate synthase: 9309227.
2) New starting compound: Pimeloyl-CoA => 8-Amino-7-oxononanoate. Pimeloyl-CoA + L-Alanine <=> 8-Amino-7-oxononanoate + CoA + CO2 (R03210, EC 2.3.1.47). Catalysed by 8-amino-7-oxononanoate synthase: 9309227.
3) 8-Amino-7-oxononanoate => 7,8-Diaminononanoate. S-Adenosyl-L-methionine + 8-Amino-7-oxononanoate <=> S-Adenosyl-4-methylthio-2-oxobutanoate + 7,8-Diaminononanoate (R03231, EC 2.6.1.62). Catalysed by bifunctional dethiobiotin synthetase / spermidine---8-amino-7-oxononanoate transaminase: 9302294.
4) 7,8-Diaminononanoate => Dethiobiotin. ATP + 7,8-Diaminononanoate + CO2 <=> ADP + Orthophosphate + Dethiobiotin (R03182, EC 6.3.3.3). Catalysed by bifunctional dethiobiotin synthetase / spermidine---8-amino-7-oxononanoate transaminase: 9302294.
5) Dethiobiotin => Biotin. Dethiobiotin + Sulfur donor + 2 S-Adenosyl-L-methionine + 2 e- + 2 H+ <=> Biotin + 2 L-Methionine + 2 5'-Deoxyadenosine (R01078, EC 2.8.1.6). Catalysed by biotin synthase: 9317964.

Pimeloyl-ACP biosynthesis, BioC-BioH pathway, malonyl-ACP => pimeloyl-ACP (module M00572, partly present)
1) Malonyl-[acyl-carrier protein] => Malonyl-[acp] methyl ester. Reaction R09543. No gene is listed for this step.
2) Malonyl-[acp] methyl ester => 3-Ketoglutaryl-[acp] methyl ester. Malonyl-[acp] methyl ester + Malonyl-[acyl-carrier protein] <=> 3-Ketoglutaryl-[acp] methyl ester + CO2 + Acyl-carrier protein (R10115, EC 2.3.1.179). Catalysed by 3-oxoacyl-[acyl-carrier-protein] synthase II: 9325065, 9319714, 9299488.
3) 3-Ketoglutaryl-[acp] methyl ester => 3-Hydroxyglutaryl-[acp] methyl ester. 3-Ketoglutaryl-[acp] methyl ester + NADPH + H+ <=> 3-Hydroxyglutaryl-[acp] methyl ester + NADP+ (R10116, EC 1.1.1.100). Catalysed by 3-oxoacyl-[acyl-carrier protein] reductase: 9310467, 9299242, 9326774, 9307878, 9320489, 9318392.
4) 3-Hydroxyglutaryl-[acp] methyl ester => Enoylglutaryl-[acp] methyl ester. 3-Hydroxyglutaryl-[acp] methyl ester <=> Enoylglutaryl-[acp] methyl ester + H2O (R10117, EC 4.2.1.59). Catalysed by 3-hydroxyacyl-[acyl-carrier-protein] dehydratase: 9316504, 9327619, 9309511.
5) Enoylglutaryl-[acp] methyl ester => Glutaryl-[acp] methyl ester. Enoylglutaryl-[acp] methyl ester + NADPH + H+ <=> Glutaryl-[acp] methyl ester + NADP+ (R10118, EC 1.3.1.10). Catalysed by enoyl-[acyl-carrier protein] reductase I: 9319790.
6) Glutaryl-[acp] methyl ester => 3-Ketopimeloyl-[acp] methyl ester. Glutaryl-[acp] methyl ester + Malonyl-[acyl-carrier protein] <=> 3-Ketopimeloyl-[acp] methyl ester + CO2 + Acyl-carrier protein (R10119, EC 2.3.1.179). Catalysed by 3-oxoacyl-[acyl-carrier-protein] synthase II: 9325065, 9319714, 9299488.
7) 3-Ketopimeloyl-[acp] methyl ester => 3-Hydroxypimeloyl-[acp] methyl ester. 3-Ketopimeloyl-[acp] methyl ester + NADPH + H+ <=> 3-Hydroxypimeloyl-[acp] methyl ester + NADP+ (R10120, EC 1.1.1.100). Catalysed by 3-oxoacyl-[acyl-carrier protein] reductase: 9310467, 9299242, 9326774, 9307878, 9320489, 9318392.
8) 3-Hydroxypimeloyl-[acp] methyl ester => Enoylpimeloyl-[acp] methyl ester. 3-Hydroxypimeloyl-[acp] methyl ester <=> Enoylpimeloyl-[acp] methyl ester + H2O (R10121, EC 4.2.1.59). Catalysed by 3-hydroxyacyl-[acyl-carrier-protein] dehydratase: 9316504, 9327619, 9309511.
9) Enoylpimeloyl-[acp] methyl ester => Pimeloyl-[acyl-carrier protein] methyl ester. Enoylpimeloyl-[acp] methyl ester + NADPH + H+ <=> Pimeloyl-[acyl-carrier protein] methyl ester + NADP+ (R10122, EC 1.3.1.10). Catalysed by enoyl-[acyl-carrier protein] reductase I: 9319790.
10) Pimeloyl-[acyl-carrier protein] methyl ester => Pimeloyl-[acyl-carrier protein]. Reaction R09725. No gene is listed for this step.

Further reactions
- 8-Amino-7-(carboxyamino)nonanoate => Dethiobiotin. 8-Amino-7-(carboxyamino)nonanoate + ATP <=> Dethiobiotin + ADP + Orthophosphate (R12934, EC 6.3.3.3). Catalysed by bifunctional dethiobiotin synthetase / spermidine---8-amino-7-oxononanoate transaminase: 9302294.
- 8-Amino-7-oxononanoate => 7,8-Diaminononanoate. Spermidine + 8-Amino-7-oxononanoate <=> N-(3-Aminopropyl)-4-aminobutanal + 7,8-Diaminononanoate (R13517, EC 2.6.1.127). Catalysed by bifunctional dethiobiotin synthetase / spermidine---8-amino-7-oxononanoate transaminase: 9302294.
- Biotin => Biotinyl-5'-AMP. ATP + Biotin <=> Diphosphate + Biotinyl-5'-AMP (R01074, EC 6.3.4.10, 6.3.4.11, 6.3.4.15, 6.3.4.9). Catalysed by biotin---protein ligase: 9314944, 9329987.
- Biotinyl-5'-AMP => Holo-[carboxylase]. Biotinyl-5'-AMP + Apo-[carboxylase] <=> AMP + Holo-[carboxylase] (R05145, EC 6.3.4.10, 6.3.4.11, 6.3.4.15, 6.3.4.9). Catalysed by biotin---protein ligase: 9314944, 9329987.

Compounds on the reference map, across all species
L-Lysine; Urea; Biotin; 7,8-Diaminononanoate; Pimeloyl-CoA; 8-Amino-7-oxononanoate; Malonyl-[acyl-carrier protein]; Biotinyl-CoA; Dethiobiotin; Pimelate; Biocytin; Biotinyl-5'-AMP; Holo-[carboxylase]; Malonyl-[acp] methyl ester; Pimeloyl-[acyl-carrier protein]; Pimeloyl-[acyl-carrier protein] methyl ester; 3-Ketoglutaryl-[acp] methyl ester; 3-Hydroxyglutaryl-[acp] methyl ester; Enoylglutaryl-[acp] methyl ester; Glutaryl-[acp] methyl ester; 3-Ketopimeloyl-[acp] methyl ester; 3-Hydroxypimeloyl-[acp] methyl ester; Enoylpimeloyl-[acp] methyl ester; Bisnorbiotin; Tetranorbiotin; Biotin sulfoxide; Biotin sulfone; Long-chain acyl-[acyl-carrier protein]; 8-Amino-7-(carboxyamino)nonanoate

Modules complete in this genome
- Biotin biosynthesis, pimeloyl-ACP/CoA => biotin (M00123)

Related pathways
- Fatty acid biosynthesis; Lysine degradation; Tropane, piperidine and pyridine alkaloid biosynthesis
